One subsystem of EMBL GEMs Chlorobium luteolum DSM 273, a genome-scale metabolic model of Chlorobium luteolum DSM 273: 6 reactions and 7 genes.
The model file names no subsystems; reactions are grouped by the subsystem or pathway that their identifiers have in BiGG, VMH, KEGG or MetaCyc, so a group may be only a fragment of its pathway.

1. Acetate kinase, EC 2.7.2.15
   Acetate + ATP ⇌ Acetyl phosphate + ADP  (cytosol)
   Genes: WP_011358252.1

2. Phosphotransacetylase, EC 2.3.1.8
   Acetyl-CoA + Phosphate ⇌ Acetyl phosphate + Coenzyme A  (cytosol)
   Genes: WP_011357808.1

3. Acetyl-CoA synthetase, EC 6.2.1.1
   Acetate + ATP + Coenzyme A → Acetyl-CoA + AMP + Diphosphate  (cytosol)
   Genes: WP_011358363.1

4. Alcohol dehydrogenase (ethanol), EC 1.1.1.71
   Ethanol + Nicotinamide adenine dinucleotide ⇌ Acetaldehyde + H+ + Nicotinamide adenine dinucleotide - reduced  (cytosol)
   Genes: WP_011357712.1

5. Oxaloacetate decarboxylase, EC 4.1.1.3
   H+ + Oxaloacetate → CO2 + Pyruvate  (cytosol)
   Genes: WP_011358001.1 or (WP_011358001.1 and WP_011358165.1)

6. Pyruvate synthase
   Coenzyme A + 2 Flavodoxin semi oxidized + Pyruvate → Acetyl-CoA + CO2 + 2 Flavodoxin reduced + H+  (cytosol)
   Genes: WP_011358343.1

Genes: WP_011358252.1, WP_011358363.1, WP_011357712.1, WP_011358001.1, WP_011358165.1, WP_011358343.1, WP_011357808.1

Subsystem: Pyruvate metabolism